DNA replication in Amycolatopsis umgeniensis

Class: Genetic information processing. Proteins placed by automatic annotation (unreviewed entries).

Member: ribonucleoside-diphosphate reductase (EC 1.17.4.1). Genes: HDA45_007273 (A0A841BB12), HDA45_007274 (A0A841BCZ8)
  a 2'-deoxyribonucleoside 5'-diphosphate + [thioredoxin]-disulfide + H2O = a ribonucleoside 5'-diphosphate + [thioredoxin]-dithiol [RHEA:23252]
